Carbohydrate-active enzymes of one genome, by CAZy family (locus or protein name [GenBank protein]).
Glycoside Hydrolases (GH) in 17 proteins; GlycosylTransferases (GT) in 45 proteins; Carbohydrate Esterases (CE) in 2 proteins; Carbohydrate-Binding Modules (CBM) in 2 proteins

GH1
  AXF19_04785 [ANR70359.1]
GH2
  AXF19_07560 [ANR70851.1]
GH3
  AXF19_08735 [ANR71056.1]
  AXF19_03740 [ANR70188.1]
GH13
  AXF19_03190 (fragment) [ANR70091.1]
  AXF19_01725 [ANR69838.1]
GH18
  AXF19_09145 [ANR71130.1]
GH23
  AXF19_06290 [ANR70625.1]
  AXF19_05005 [ANR70397.1]
  AXF19_07310 [ANR70806.1]
GH32
  AXF19_00280 [ANR69588.1]
GH36
  AXF19_07585 [ANR70855.1]
GH191
  AXF19_01525 [ANR69801.1]
GHnc
  AXF19_01920 [ANR69872.1]
GT2
  AXF19_05460 [ANR70475.1]
  AXF19_05575 [ANR70496.1]
  AXF19_00870 [ANR69690.1]
  AXF19_09530 [ANR71200.1]
  AXF19_09135 [ANR71911.1]
  AXF19_12890 [ANR71768.1]
  AXF19_05455 [ANR70474.1]
  AXF19_01265 [ANR69760.1]
  AXF19_07415 [ANR70825.1]
  AXF19_10325 [ANR71332.1]
  AXF19_10290 [ANR71325.1]
  AXF19_02180 [ANR69919.1]
  AXF19_04730 [ANR70349.1]
  AXF19_07445 [ANR70831.1]
GT2+GT2
  AXF19_05600 [ANR70499.1]
GT2+GT2+GT2
  AXF19_05570 [ANR70495.1]
GT2+GT4
  AXF19_05605 [ANR70500.1]
GT4
  AXF19_01540 [ANR69804.1]
  AXF19_06820 [ANR70721.1]
  AXF19_06835 (fragment) [ANR70724.1]
  AXF19_12845 [ANR71760.1]
  AXF19_00880 [ANR69692.1]
  AXF19_00885 [ANR69693.1]
GT5
  AXF19_00500 [ANR71825.1]
GT9
  AXF19_02200 [ANR71839.1]
  AXF19_02205 [ANR69923.1]
GT19
  AXF19_06155 [ANR70602.1]
GT26
  AXF19_12720 [ANR71740.1]
GT28
  AXF19_12930 [ANR71774.1]
  AXF19_07715 [ANR70879.1]
GT30
  AXF19_06165 [ANR70603.1]
GT35
  AXF19_00510 [ANR69629.1]
GT41
  AXF19_05590 [ANR71881.1]
  AXF19_10215 [ANR71313.1]
  AXF19_03640 [ANR70172.1]
  AXF19_07905 [ANR70910.1]
GT41+GT41
  AXF19_05580 [ANR70497.1]
GT51
  AXF19_11065 [ANR71459.1]
  AXF19_09220 [ANR71143.1]
GT119
  AXF19_09195 [ANR71139.1]
  AXF19_06575 [ANR70673.1]
  AXF19_12630 [ANR71724.1]
GT121
  AXF19_05920 [ANR70558.1]
GTnc
  AXF19_02130 [ANR71838.1]
CE9
  AXF19_03590 [ANR70162.1]
CE11
  AXF19_06135 [ANR70598.1]
CBM34+GH13+GH77
  AXF19_00495 [ANR69627.1]
CBM48+GH13
  AXF19_00505 [ANR69628.1]

The entry described above is Selenomonas sp. oral taxon 126 W7667.